# Integrated stress response (ISR) signaling pathway - Streptococcus rubneri
KEGG pathway srun04156
Organism: Streptococcus rubneri (Prokaryotes > Bacteria > Bacilli > Streptococcus)
Genes are placed on KEGG's reference pathway by orthology. The organism may not use every step.
Only part of this genome's gene assignments is listed here.
Class: Cellular Processes > Cell growth and death

Genes:
  dnaK (LPB404_08940): molecular chaperone DnaK [K04043]
  groL (LPB404_02055): chaperonin GroEL [K04077; EC 5.6.1.7]
